Organism: Zea mays
Source: MapMan bin assignment (PLAZA 5.0)

Genes assigned to this bin (3):
- LOC100193629 (uncharacterized LOC100193629)
- LOC103628030 (mRNA cap guanine-N7 methyltransferase 2)
- LOC100283589 (mRNA)

MapMan bin: RNA processing > RNA 5'-end capping > mRNA cap methyltransferase
Identifier: 16.1.2
Parent bin: RNA processing > RNA 5'-end capping
